# Protein homeostasis > ubiquitin-proteasome system > membrane-associated protein degradation > ER-associated protein degradation (ERAD) > substrate processing > deglycosylating peptide:N-glycanase (PNG1)

Organism: Spirodela polyrhiza
Source: MapMan bin assignment (PLAZA 5.0)

Genes assigned to this bin (1):
- Spipo14G0050100

Identifier: 19.2.4.2.3.4
Parent bin: Protein homeostasis > ubiquitin-proteasome system > membrane-associated protein degradation > ER-associated protein degradation (ERAD) > substrate processing
